Gut microbiome atlas model msp_0750: Ascorbate and aldarate metabolism
Organism: unclassified Lachnoclostridium (metagenomic species pangenome msp_0750)
8 reactions.
The model file names no subsystems; reactions are grouped by the subsystem or pathway that their identifiers have in BiGG, VMH, KEGG or MetaCyc, so a group may be only a fragment of its pathway.

- 2 H2O + NAD + Glucurone => NADH + 3 H+ + D-Glucarate in the cytosol. D-Glucuronolactone:NAD+ oxidoreductase (EC 1.2.1.3), no gene assigned.
- D-Glucarate => H2O + 5-Dehydro-4-deoxy-D-glucarate in the cytosol. D-Glucarate hydro-lyase (EC 4.2.1.40), no gene assigned.
- 5-Dehydro-4-deoxy-D-glucarate <=> Pyruvate + Tartronate semialdehyde in the cytosol. 5-Dehydro-4-deoxy-D-glucarate tartronate-semialdehyde-lyase (EC 4.1.2.20), no gene assigned.
- Pyruvate + Tartronate semialdehyde <=> 2-Dehydro-3-deoxy-D-glucarate in the cytosol. rxn02346 (EC 4.1.2.20), no gene assigned.
- D-Glucarate => H2O + 2-Dehydro-3-deoxy-D-glucarate in the cytosol. D-glucarate hydro-lyase (EC 4.2.1.40), no gene assigned.
- D-Mucic acid => H2O + 5-Dehydro-4-deoxy-D-glucarate in the cytosol. D-galactarate hydro-lyase (EC 4.2.1.42), no gene assigned.
- H2O + L-Galactose 1-phosphate => Phosphate + H+ + L-Galactose in the cytosol. rxn07489 (EC 3.1.3.-), no gene assigned.
- NAD + L-Galactose <=> NADH + H+ + L-Galactono-1,4-lactone in the cytosol. rxn07490 (EC 1.1.1.122), no gene assigned.